EMBL GEMs Pseudoalteromonas espejiana ATCC 29659: Sulfur metabolism
Organism: Pseudoalteromonas espejiana ATCC 29659
4 reactions and 3 genes.
The model file names no subsystems; reactions are grouped by the subsystem or pathway that their identifiers have in BiGG, VMH, KEGG or MetaCyc, so a group may be only a fragment of its pathway.

reaction | equation | compartment | EC | gene rule | PMID
FMNH2 dependent monooxygenase | Reduced FMN + O2 + Taurine → Aminoacetaldehyde + FMN + H+ + H2O + Sulfite | cytosol | - | - | -
Aminoacetaldehyde oxidation | Aminoacetaldehyde + H2O + NAD+ → Glycine + 2 H+ + NADH | cytosol | - | WP_089348715.1 | -
Sulfite reductase (NADPH2) | 5 H+ + 3 NADPH + Sulfite → 3 H2O + Hydrogen sulfide + 3 NADP+ | cytosol | 1.8.1.2 | WP_089346358.1 and WP_089346359.1 | -
Thiosulfate Reductase | 2 Reduced glutathione + Thiosulfate ⇌ Oxidized glutathione + Hydrogen sulfide + Sulfite | cytosol | 2.8.1.3 | - | -